EMBL GEMs Legionella hackeliae ATCC 35250: Transport, extracellular
Organism: Legionella hackeliae ATCC 35250
23 reactions and 17 genes.
The model file names no subsystems; reactions are grouped by the subsystem or pathway that their identifiers have in BiGG, VMH, KEGG or MetaCyc, so a group may be only a fragment of its pathway.

1. Acetaldehyde reversible transport (ACALDt)
   Acetaldehyde [extracellular space] <-> Acetaldehyde [cytosol]
   Genes: none (spontaneous)

2. 2 oxoglutarate reversible transport via symport (AKGt2r)
   2-Oxoglutarate [extracellular space] + H+ [extracellular space] <-> 2-Oxoglutarate [cytosol] + H+ [cytosol]
   Genes: WP_045107229.1 or WP_045107261.1

3. L arganine reversible transport via proton symport (ARGt2r)
   L-Arginine [extracellular space] + H+ [extracellular space] -> L-Arginine [cytosol] + H+ [cytosol]
   Genes: WP_045104746.1 or WP_045106359.1

4. Benzoate transport (diffusion) (BZt)
   Benzoate [extracellular space] <-> Benzoate [cytosol]
   Genes: none (spontaneous)

5. CO2 transporter via diffusion (CO2t)
   CO2 [extracellular space] <-> CO2 [cytosol]
   Genes: none (spontaneous)

6. Ethanolamine transport via diffusion  extracellular (ETHAt)
   Ethanolamine [extracellular space] <-> Ethanolamine [cytosol]

7. D-glucose transport in via proton symport (GLCt2)
   D-Glucose [extracellular space] + H+ [extracellular space] -> D-Glucose [cytosol] + H+ [cytosol]
   Genes: WP_045105915.1

8. Glycolate transport via proton symport, reversible (GLYCLTt2r)
   Glycolate [extracellular space] + H+ [extracellular space] <-> Glycolate [cytosol] + H+ [cytosol]

9. H2O transport via diffusion (H2Ot)
   H2O [extracellular space] <-> H2O [cytosol]
   Genes: none (spontaneous)

10. H2St
   Hydrogen sulfide [extracellular space] <-> Hydrogen sulfide [cytosol]
   Genes: none (spontaneous)

11. Potassium reversible transport  via proton symport (Kt2r)
   H+ [extracellular space] + Potassium [extracellular space] -> H+ [cytosol] + Potassium [cytosol]
   Genes: WP_045105016.1 or WP_045106219.1 or WP_045106675.1

12. L lysine reversible transport via proton symport (LYSt2r)
   H+ [extracellular space] + L-Lysine [extracellular space] -> H+ [cytosol] + L-Lysine [cytosol]
   Genes: WP_045105588.1

13. Sodium proton antiporter  HNA is 11 (NAt3_1)
   Sodium [cytosol] + H+ [extracellular space] -> H+ [cytosol] + Sodium [extracellular space]
   Genes: WP_045106424.1 or WP_082060415.1

14. Ammonia reversible transport (NH4t)
   Ammonium [extracellular space] <-> Ammonium [cytosol]
   Genes: none (spontaneous)

15. O2 transport  diffusion (O2t)
   O2 [extracellular space] <-> O2 [cytosol]
   Genes: none (spontaneous)

16. Phosphate reversible transport via symport (PIt2r)
   H+ [extracellular space] + Phosphate [extracellular space] <-> H+ [cytosol] + Phosphate [cytosol]
   Genes: WP_045104747.1 or WP_045106831.1

17. L proline reversible transport via proton symport (PROt2r)
   H+ [extracellular space] + L-Proline [extracellular space] <-> H+ [cytosol] + L-Proline [cytosol]
   Genes: WP_045104820.1

18. Putrescine/ornithine antiporter (PTRCORNt7)
   Ornithine [cytosol] + Putrescine [extracellular space] <-> Putrescine [cytosol] + Ornithine [extracellular space]
   Genes: WP_045106850.1

19. Pyridoxine transport via diffusion (PYDXNtr)
   Pyridoxine [extracellular space] <-> Pyridoxine [cytosol]

20. Spermidine transport out via proton antiport (SPMDt3)
   Spermidine [cytosol] + H+ [extracellular space] -> H+ [cytosol] + Spermidine [extracellular space]
   Genes: WP_045105002.1

21. Succinate transport via proton symport (SUCCt2r)
   H+ [extracellular space] + Succinate [extracellular space] <-> H+ [cytosol] + Succinate [cytosol]
   Genes: WP_045104728.1 or WP_045107229.1

22. L-threonine  via sodium symport (THRt4)
   Sodium [extracellular space] + L-Threonine [extracellular space] -> Sodium [cytosol] + L-Threonine [cytosol]

23. Xanthosine transport in via proton symport (XTSNt2)
   H+ [extracellular space] + Xanthosine [extracellular space] <-> H+ [cytosol] + Xanthosine [cytosol]

Genes: WP_045107229.1, WP_045107261.1, WP_045104746.1, WP_045106359.1, WP_045105915.1, WP_045105016.1, WP_045106219.1, WP_045106675.1, WP_045105588.1, WP_045106424.1, WP_082060415.1, WP_045104747.1, WP_045106831.1, WP_045104820.1, WP_045106850.1, WP_045105002.1, WP_045104728.1